L-cysteine biosynthesis in Dromaius novaehollandiae

Class: Amino-acid biosynthesis. Proteins placed by automatic annotation (unreviewed entries).

Sub-pathway: L-cysteine from L-homocysteine and L-serine
Step 1 of 2: cystathionine beta-synthase (EC 4.2.1.22). Genes: LOC112981985 (A0A8C4JGN2), LOC112981982 (A0A8C4JLG8)
  L-homocysteine + L-serine = L,L-cystathionine + H2O [RHEA:10112]
Step 2 of 2: cystathionine gamma-lyase (EC 4.4.1.1); homocysteine desulfhydrase (EC 4.4.1.2). Genes: CTH (A0A8C4IXA3)
  L,L-cystathionine + H2O = 2-oxobutanoate + L-cysteine + NH4(+) [RHEA:14005]
  L-cysteine + H2O = hydrogen sulfide + pyruvate + NH4(+) + H(+) [RHEA:24931]
  L-homoserine = 2-oxobutanoate + NH4(+) [RHEA:24923]
  L-homocysteine + H2O = 2-oxobutanoate + hydrogen sulfide + NH4(+) + H(+) [RHEA:14501]
  L-selenocystathionine + H2O = L-selenocysteine + 2-oxobutanoate + NH4(+) [RHEA:31151]
